Organism: Homo sapiens

Predicted complexes listed under this subunit:
[this subunit], CLIC6, CLIC4 [hu.MAP2]
SPAG7, PLA2G4A, [this subunit] [hu.MAP3]

Subunit: KYNU